# Sulfur metabolism - Emticicia sp. 21SJ11W-3
KEGG pathway emz00920
Organism: Emticicia sp. 21SJ11W-3 (Prokaryotes > Bacteria > Bacteroidota > Emticicia)
Derived from the reference map by orthology, which does not show that the pathway is active here.
Class: Metabolism > Energy metabolism

Assimilatory sulfate reduction, sulfate => H2S (module M00176, complete in this genome):
1. Sulfate <=> Adenylyl sulfate. ATP + Sulfate <=> Diphosphate + Adenylyl sulfate (R00529, EC 2.7.7.4). Catalysed by sulfate adenylyltransferase subunit 1: MB380_09990; sulfate adenylyltransferase subunit 2: MB380_09995.
2. Adenylyl sulfate => 3'-Phosphoadenylyl sulfate. ATP + Adenylyl sulfate <=> ADP + 3'-Phosphoadenylyl sulfate (R00509, EC 2.7.1.25). Catalysed by adenylylsulfate kinase: cysC (MB380_02895).
3. 3'-Phosphoadenylyl sulfate => Sulfite. Thioredoxin + 3'-Phosphoadenylyl sulfate <=> Thioredoxin disulfide + Sulfite + Adenosine 3',5'-bisphosphate (R02021, EC 1.8.4.8). Catalysed by phosphoadenosine phosphosulfate reductase: MB380_10000.
4. Sulfite <=> Hydrogen sulfide. Hydrogen sulfide + 6 Oxidized ferredoxin + 3 H2O <=> Sulfite + 6 Reduced ferredoxin + 6 H+ (R00859, EC 1.8.7.1). Catalysed by sulfite reductase (ferredoxin): MB380_10015.

Further reactions:
* L-Serine => O-Acetyl-L-serine. L-Serine + Acetyl-CoA <=> O-Acetyl-L-serine + CoA (R00586, EC 2.3.1.30). Catalysed by serine O-acetyltransferase: MB380_02435, MB380_06180.
* Thiosulfate => Tetrathionate. 2 Thiosulfate + 2 Ferricytochrome c <=> Tetrathionate + 2 Ferrocytochrome c (R00029, EC 1.8.2.2). Catalysed by thiosulfate dehydrogenase: MB380_17295.
* Thiosulfate => Sulfate. Thiosulfate + 5 H2O + 8 Ferricytochrome c <=> 2 Sulfate + 8 Ferrocytochrome c + 10 H+ (R10151). Catalysed by sulfane dehydrogenase subunit SoxC: soxC (MB380_15065); S-disulfanyl-L-cysteine oxidoreductase SoxD: MB380_15070.
* 3'-Phosphoadenylyl sulfate => Adenylyl sulfate. 3'-Phosphoadenylyl sulfate + H2O <=> Adenylyl sulfate + Orthophosphate (R00508, EC 3.1.3.7). Catalysed by bifunctional oligoribonuclease and PAP phosphatase NrnA: MB380_20725.
* O-Succinyl-L-homoserine + Hydrogen sulfide => Succinate + L-Homocysteine. O-Succinyl-L-homoserine + Hydrogen sulfide <=> L-Homocysteine + Succinate (R01288, EC 2.5.1.48, 2.5.1.-). Catalysed by cystathionine gamma-synthase: MB380_19860; O-succinylhomoserine sulfhydrylase: MB380_08595.
* L-Homoserine => O-Succinyl-L-homoserine. Succinyl-CoA + L-Homoserine <=> CoA + O-Succinyl-L-homoserine (R01777, EC 2.3.1.46). Catalysed by homoserine O-acetyltransferase/O-succinyltransferase: metX (MB380_09065).

Modules complete in this genome:
* Assimilatory sulfate reduction, sulfate => H2S (M00176)
